Protoheme biosynthesis in Paenibacillus phyllosphaerae

Class: Porphyrin-containing compound metabolism. Proteins placed by automatic annotation (unreviewed entries).

Member: coproporphyrinogen III oxidase (coproporphyrin-forming) (EC 1.3.3.15). Genes: FHS18_002096 (A0A7W5AWC4), FHS18_003231 (A0A7W5FNG5)
  coproporphyrinogen III + 3 O2 = coproporphyrin III + 3 H2O2 [RHEA:43436]
Member: coproporphyrin ferrochelatase (EC 4.99.1.9). Genes: cpfC (FHS18_001916, A0A7W5AW79)
  Fe-coproporphyrin III + 2 H(+) = coproporphyrin III + Fe(2+) [RHEA:49572]
